1,6-anhydro-N-acetylmuramate degradation in Scopulibacillus darangshiensis

Class: Amino-sugar metabolism. Proteins placed by automatic annotation (unreviewed entries).

Member: anhydro-N-acetylmuramic acid kinase (EC 2.7.1.170). Genes: anmK (EV207_11592, A0A4V2SMW3)
  1,6-anhydro-N-acetyl-beta-muramate + ATP + H2O = N-acetyl-D-muramate 6-phosphate + ADP + H(+) [RHEA:24952]
